Trehalose biosynthesis in Micromonospora orduensis

Class: Glycan biosynthesis. Proteins placed by automatic annotation (unreviewed entries).

Member: trehalose-phosphatase (EC 3.1.3.12). Genes: otsB (FHG89_15490, A0A5C4QMQ1)
  alpha,alpha-trehalose 6-phosphate + H2O = alpha,alpha-trehalose + phosphate [RHEA:23420]
Other members. Genes: treZ (FHG89_04785, A0A5C4QY97)
